Propanoate degradation in Sphingobacterium paludis

Class: Organic acid metabolism. Proteins placed by automatic annotation (unreviewed entries).

Member: methylisocitrate lyase (EC 4.1.3.30). Genes: prpB (B0I21_101259, A0A4R7DBV8)
  (2S,3R)-3-hydroxybutane-1,2,3-tricarboxylate = pyruvate + succinate [RHEA:16809]
